A KEGG organism pathway
Organism: Aggregatimonas sangjinii (Prokaryotes > Bacteria > Bacteroidota > Aggregatimonas)
The steps and any description are KEGG's general ones. This genome's genes are matched to them by orthology.

[Reactions]
* UDP-N-acetyl-alpha-D-glucosamine => UDP-N-acetyl-3-(1-carboxyvinyl)-D-glucosamine. Phosphoenolpyruvate + UDP-N-acetyl-alpha-D-glucosamine <=> UDP-N-acetyl-3-(1-carboxyvinyl)-D-glucosamine + Orthophosphate (R00660, EC 2.5.1.7). Catalysed by UDP-N-acetylglucosamine 1-carboxyvinyltransferase: murA (FGM00_06230).
* UDP-N-acetyl-3-(1-carboxyvinyl)-D-glucosamine => UDP-N-acetylmuramate. UDP-N-acetylmuramate + NAD+ <=> UDP-N-acetyl-3-(1-carboxyvinyl)-D-glucosamine + NADH + H+ (R03191, EC 1.3.1.98). Catalysed by UDP-N-acetylmuramate dehydrogenase: murB (FGM00_03160).
* UDP-N-acetylmuramate => UDP-N-acetylmuramoyl-L-alanine. ATP + UDP-N-acetylmuramate + L-Alanine <=> ADP + Orthophosphate + UDP-N-acetylmuramoyl-L-alanine (R03193, EC 6.3.2.8). Catalysed by UDP-N-acetylmuramate--alanine ligase: FGM00_02560.
* UDP-N-acetylmuramoyl-L-alanine => UDP-N-acetylmuramoyl-L-alanyl-D-glutamate. ATP + UDP-N-acetylmuramoyl-L-alanine + D-Glutamate <=> ADP + Orthophosphate + UDP-N-acetylmuramoyl-L-alanyl-D-glutamate (R02783, EC 6.3.2.9). Catalysed by UDP-N-acetylmuramoylalanine--D-glutamate ligase: murD (FGM00_02545).
* UDP-N-acetylmuramoyl-L-alanyl-gamma-D-glutamyl-L-lysine + D-Alanyl-D-alanine => UDPMurNAc(oyl-L-Ala-D-gamma-Glu-L-Lys-D-Ala-D-Ala). ATP + UDP-N-acetylmuramoyl-L-alanyl-gamma-D-glutamyl-L-lysine + D-Alanyl-D-alanine <=> ADP + Orthophosphate + UDPMurNAc(oyl-L-Ala-D-gamma-Glu-L-Lys-D-Ala-D-Ala) (R04573, EC 6.3.2.10). Catalysed by UDP-N-acetylmuramoyl-tripeptide--D-alanyl-D-alanine ligase: FGM00_01845.
* UDPMurNAc(oyl-L-Ala-D-gamma-Glu-L-Lys-D-Ala-D-Ala) + di-trans,poly-cis-Undecaprenyl phosphate => MurAc(oyl-L-Ala-D-gamma-Glu-L-Lys-D-Ala-D-Ala)-diphospho-undecaprenol. UDPMurNAc(oyl-L-Ala-D-gamma-Glu-L-Lys-D-Ala-D-Ala) + di-trans,poly-cis-Undecaprenyl phosphate <=> UMP + MurAc(oyl-L-Ala-D-gamma-Glu-L-Lys-D-Ala-D-Ala)-diphospho-undecaprenol (R05629, EC 2.7.8.13). Catalysed by phospho-N-acetylmuramoyl-pentapeptide-transferase: FGM00_02540.
* MurAc(oyl-L-Ala-D-gamma-Glu-L-Lys-D-Ala-D-Ala)-diphospho-undecaprenol => Undecaprenyl-diphospho-N-acetylmuramoyl-(N-acetylglucosamine)-L-alanyl-gamma-D-glutamyl-L-lysyl-D-alanyl-D-alanine. MurAc(oyl-L-Ala-D-gamma-Glu-L-Lys-D-Ala-D-Ala)-diphospho-undecaprenol + UDP-N-acetyl-alpha-D-glucosamine <=> Undecaprenyl-diphospho-N-acetylmuramoyl-(N-acetylglucosamine)-L-alanyl-gamma-D-glutamyl-L-lysyl-D-alanyl-D-alanine + UDP (R05662, EC 2.4.1.227). Catalysed by UDP-N-acetylglucosamine--N-acetylmuramyl-(pentapeptide) pyrophosphoryl-undecaprenol N-acetylglucosamine transferase: murG (FGM00_02555).
* UDP-N-acetylmuramoyl-L-alanyl-D-glutamate => UDP-N-acetylmuramoyl-L-alanyl-gamma-D-glutamyl-meso-2,6-diaminopimelate. ATP + UDP-N-acetylmuramoyl-L-alanyl-D-glutamate + meso-2,6-Diaminoheptanedioate <=> ADP + Orthophosphate + UDP-N-acetylmuramoyl-L-alanyl-gamma-D-glutamyl-meso-2,6-diaminopimelate (R02788, EC 6.3.2.13). Catalysed by UDP-N-acetylmuramoyl-L-alanyl-D-glutamate--2,6-diaminopimelate ligase: FGM00_02535.
* UDP-N-acetylmuramoyl-L-alanyl-gamma-D-glutamyl-meso-2,6-diaminopimelate + D-Alanyl-D-alanine => UDP-N-acetylmuramoyl-L-alanyl-D-glutamyl-6-carboxy-L-lysyl-D-alanyl-D-alanine. ATP + UDP-N-acetylmuramoyl-L-alanyl-gamma-D-glutamyl-meso-2,6-diaminopimelate + D-Alanyl-D-alanine <=> ADP + Orthophosphate + UDP-N-acetylmuramoyl-L-alanyl-D-glutamyl-6-carboxy-L-lysyl-D-alanyl-D-alanine (R04617, EC 6.3.2.10). Catalysed by UDP-N-acetylmuramoyl-tripeptide--D-alanyl-D-alanine ligase: FGM00_01845.
* UDP-N-acetylmuramoyl-L-alanyl-D-glutamyl-6-carboxy-L-lysyl-D-alanyl-D-alanine + di-trans,poly-cis-Undecaprenyl phosphate => Undecaprenyl-diphospho-N-acetylmuramoyl-L-alanyl-D-glutamyl-meso-2,6-diaminopimeloyl-D-alanyl-D-alanine. UDP-N-acetylmuramoyl-L-alanyl-D-glutamyl-6-carboxy-L-lysyl-D-alanyl-D-alanine + di-trans,poly-cis-Undecaprenyl phosphate <=> UMP + Undecaprenyl-diphospho-N-acetylmuramoyl-L-alanyl-D-glutamyl-meso-2,6-diaminopimeloyl-D-alanyl-D-alanine (R05630, EC 2.7.8.13). Catalysed by phospho-N-acetylmuramoyl-pentapeptide-transferase: FGM00_02540.
* Undecaprenyl-diphospho-N-acetylmuramoyl-L-alanyl-D-glutamyl-meso-2,6-diaminopimeloyl-D-alanyl-D-alanine => Undecaprenyl-diphospho-N-acetylmuramoyl-(N-acetylglucosamine)-L-alanyl-D-glutamyl-meso-2,6-diaminopimeloyl-D-alanyl-D-alanine. Undecaprenyl-diphospho-N-acetylmuramoyl-L-alanyl-D-glutamyl-meso-2,6-diaminopimeloyl-D-alanyl-D-alanine + UDP-N-acetyl-alpha-D-glucosamine <=> Undecaprenyl-diphospho-N-acetylmuramoyl-(N-acetylglucosamine)-L-alanyl-D-glutamyl-meso-2,6-diaminopimeloyl-D-alanyl-D-alanine + UDP (R05032, EC 2.4.1.227). Catalysed by UDP-N-acetylglucosamine--N-acetylmuramyl-(pentapeptide) pyrophosphoryl-undecaprenol N-acetylglucosamine transferase: murG.
* UDP-N-acetyl-3-(1-carboxyvinyl)-D-glucosamine => UDP-N-acetylmuramate. UDP-N-acetylmuramate + NADP+ <=> UDP-N-acetyl-3-(1-carboxyvinyl)-D-glucosamine + NADPH + H+ (R03192, EC 1.3.1.98). Catalysed by UDP-N-acetylmuramate dehydrogenase: murB.
* D-Alanine <=> D-Alanyl-D-alanine. ATP + 2 D-Alanine <=> ADP + Orthophosphate + D-Alanyl-D-alanine (R01150, EC 6.3.2.4). Catalysed by D-alanine-D-alanine ligase: FGM00_03335.
* trans,trans-Farnesyl diphosphate => di-trans,poly-cis-Undecaprenyl diphosphate. trans,trans-Farnesyl diphosphate + 8 Isopentenyl diphosphate <=> di-trans,poly-cis-Undecaprenyl diphosphate + 8 Diphosphate (R06447, EC 2.5.1.31). Catalysed by undecaprenyl diphosphate synthase: FGM00_13765.
* di-trans,poly-cis-Undecaprenyl diphosphate => di-trans,poly-cis-Undecaprenyl phosphate. di-trans,poly-cis-Undecaprenyl diphosphate + H2O <=> di-trans,poly-cis-Undecaprenyl phosphate + Orthophosphate (R05627, EC 3.6.1.27). Catalysed by undecaprenyl-diphosphatase: FGM00_03055, FGM00_11775.

[Other genes on the map]
* FGM00_03690: penicillin-binding protein [K05366; EC 2.4.99.28, 3.4.16.4]
* FGM00_17370: penicillin-binding protein [K05366; EC 2.4.99.28, 3.4.16.4]
* FGM00_18135: hypothetical protein [K05365; EC 2.4.99.28, 3.4.16.4]
* pbpC (FGM00_18955): penicillin-binding protein 1C [K05367; EC 2.4.99.28]
* FGM00_02550: cell division protein FtsW [K03588; EC 2.4.99.28]
* FGM00_00825: rod shape-determining protein RodA [K05837; EC 2.4.99.28]
* mrdA (FGM00_00830): penicillin-binding protein 2 [K05515; EC 3.4.16.4]
* FGM00_02530: PASTA domain-containing protein [K03587; EC 3.4.16.4]
* FGM00_10255: D-alanyl-D-alanine carboxypeptidase [K07259; EC 3.4.16.4, 3.4.21.-]

The pathway described above: Peptidoglycan biosynthesis - Aggregatimonas sangjinii
KEGG pathway asag00550
Class: Metabolism > Glycan biosynthesis and metabolism
